Organism: Cellulomonas persica. Proteins placed by automatic annotation (unreviewed entries).

Sub-pathway: (S)-malate from isocitrate
Step 2 of 2: malate synthase (EC 2.3.3.9). Genes: aceB (CPE01_18240, A0A510UX53)
  glyoxylate + acetyl-CoA + H2O = (S)-malate + CoA + H(+) [RHEA:18181]

Pathway: glyoxylate cycle (carbohydrate metabolism) in Cellulomonas persica.
